Curtobacterium sp. SP.BCo
=========================

Carbohydrate-active enzymes of this genome, by CAZy family (locus or protein name [GenBank protein]).
Taxonomy ID: 3435229
Lineage: cellular organisms; Bacteria; Bacillati; Actinomycetota; Actinomycetes; Micrococcales; Microbacteriaceae; Curtobacterium; unclassified Curtobacterium
Glycoside Hydrolases (GH) in 70 proteins; GlycosylTransferases (GT) in 61 proteins; Carbohydrate Esterases (CE) in 4 proteins; Carbohydrate-Binding Modules (CBM) in 12 proteins

GH1
  ACRQ4B_05150 [XVG80962.1]
  ACRQ4B_02570 [XVG79725.1]
GH2
  ACRQ4B_06220 [XVG80426.1]
  ACRQ4B_05080 [XVG80208.1]
  ACRQ4B_00290 [XVG79284.1]
  ACRQ4B_05255 [XVG80239.1]
  ACRQ4B_08955 [XVG77611.1]
GH3
  ACRQ4B_06550 (fragment) [XVG80971.1]
  ACRQ4B_00075 [XVG79245.1]
GH4
  ACRQ4B_07575 [XVG80686.1]
GH5
  ACRQ4B_08085 [XVG80783.1]
GH6
  ACRQ4B_08480 [XVG80859.1]
  ACRQ4B_13915 [XVG78545.1]
GH8
  ACRQ4B_07720 [XVG80714.1]
GH10
  ACRQ4B_11500 [XVG78098.1]
GH13
  ACRQ4B_13035 [XVG78382.1]
  ACRQ4B_07740 (TreY) [XVG80718.1]
  ACRQ4B_04585 [XVG80114.1]
  ACRQ4B_11765 (TreS) [XVG78146.1]
  ACRQ4B_15960 [XVG81033.1]
  ACRQ4B_15715 [XVG78873.1]
GH15
  ACRQ4B_09845 [XVG77787.1]
  ACRQ4B_04530 [XVG80103.1]
GH16
  ACRQ4B_13015 [XVG78379.1]
  ACRQ4B_03160 [XVG79837.1]
  ACRQ4B_13425 [XVG78455.1]
GH18
  ACRQ4B_16300 (fragment) [XVG78987.1]
  ACRQ4B_08095 [XVG80785.1]
GH18+CBM5+CBM5
  ACRQ4B_09525 [XVG77725.1]
GH20
  ACRQ4B_05350 [XVG80258.1]
GH26
  ACRQ4B_06230 [XVG80428.1]
  ACRQ4B_10550 [XVG77919.1]
GH29
  ACRQ4B_00455 [XVG79315.1]
  ACRQ4B_16410 [XVG79005.1]
GH32
  ACRQ4B_17440 [XVG79201.1]
  ACRQ4B_17415 [XVG79196.1]
GH35
  ACRQ4B_15995 [XVG78928.1]
GH36
  ACRQ4B_15480 [XVG78830.1]
  ACRQ4B_08985 [XVG77617.1]
  ACRQ4B_08950 [XVG77610.1]
GH38
  ACRQ4B_01030 [XVG79424.1]
  ACRQ4B_08090 [XVG80784.1]
GH39
  ACRQ4B_05160 [XVG80221.1]
GH42
  ACRQ4B_08945 [XVG77609.1]
GH51
  ACRQ4B_16025 [XVG78933.1]
GH54+CBM13+CBM13
  ACRQ4B_02595 [XVG79730.1]
GH55
  ACRQ4B_03165 [XVG79838.1]
GH65
  ACRQ4B_01965 [XVG79606.1]
GH76
  ACRQ4B_03930 [XVG79984.1]
GH78
  ACRQ4B_15655 [XVG78862.1]
GH92
  ACRQ4B_00960 [XVG79410.1]
  ACRQ4B_02085 [XVG79630.1]
GH114
  ACRQ4B_01820 [XVG79578.1]
GH125
  ACRQ4B_06050 [XVG80397.1]
GH127
  ACRQ4B_15920 [XVG78914.1]
  ACRQ4B_15890 [XVG78908.1]
GH184
  ACRQ4B_09270 [XVG77674.1]
GHnc
  ACRQ4B_04235 [XVG80045.1]
  ACRQ4B_06395 (OpgC) [XVG80460.1]
  ACRQ4B_04915 [XVG80177.1]
  ACRQ4B_15680 [XVG78866.1]
GHnc+CBM50
  ACRQ4B_04205 [XVG80039.1]
GT2
  ACRQ4B_09755 [XVG77770.1]
  ACRQ4B_14540 [XVG78659.1]
  ACRQ4B_13810 [XVG78525.1]
  ACRQ4B_07730 [XVG80716.1]
  ACRQ4B_13395 [XVG78449.1]
  ACRQ4B_07415 [XVG80657.1]
  ACRQ4B_13835 [XVG78530.1]
  ACRQ4B_13445 [XVG78459.1]
  ACRQ4B_09520 [XVG77724.1]
  ACRQ4B_07425 [XVG80974.1]
  ACRQ4B_09750 [XVG77769.1]
  ACRQ4B_06095 [XVG80965.1]
  ACRQ4B_09780 [XVG77775.1]
  ACRQ4B_06385 [XVG80968.1]
  ACRQ4B_13795 [XVG78522.1]
  ACRQ4B_16865 [XVG79091.1]
  ACRQ4B_07705 [XVG80711.1]
  ACRQ4B_10545 [XVG77918.1]
  ACRQ4B_09725 [XVG77764.1]
  ACRQ4B_13400 [XVG78450.1]
  ACRQ4B_13440 [XVG78458.1]
  ACRQ4B_14545 [XVG78660.1]
  ACRQ4B_13865 [XVG78536.1]
  ACRQ4B_05170 [XVG80223.1]
  ACRQ4B_04395 [XVG80077.1]
GT2+GT2
  ACRQ4B_09775 [XVG77774.1]
GT2+GTnc
  ACRQ4B_13815 [XVG78526.1]
GT4
  ACRQ4B_14050 [XVG78572.1]
  ACRQ4B_13420 [XVG78454.1]
  ACRQ4B_10135 [XVG77840.1]
  ACRQ4B_11755 [XVG78145.1]
  ACRQ4B_09730 [XVG77765.1]
  ACRQ4B_11240 [XVG78050.1]
  ACRQ4B_05200 [XVG80229.1]
  ACRQ4B_05190 [XVG80227.1]
  ACRQ4B_17240 [XVG79164.1]
  ACRQ4B_11785 (GlgA) [XVG78150.1]
  ACRQ4B_13900 [XVG78543.1]
  ACRQ4B_09785 [XVG77776.1]
  ACRQ4B_09290 [XVG77678.1]
  ACRQ4B_13830 [XVG78529.1]
GT9
  ACRQ4B_11260 [XVG78054.1]
  ACRQ4B_11250 [XVG78052.1]
GT20
  ACRQ4B_13545 (OtsA) [XVG78475.1]
GT28
  ACRQ4B_09660 (MurG) [XVG77752.1]
GT39
  ACRQ4B_16635 [XVG79047.1]
GT51
  ACRQ4B_16070 [XVG78942.1]
  ACRQ4B_14330 [XVG78622.1]
  ACRQ4B_07520 [XVG80675.1]
GT83
  ACRQ4B_16565 (fragment) [XVG79033.1]
GT94
  ACRQ4B_09765 [XVG77772.1]
GT119
  ACRQ4B_03060 [XVG79819.1]
  ACRQ4B_09655 (FtsW) [XVG77751.1]
GTnc
  ACRQ4B_13750 [XVG78513.1]
  ACRQ4B_11245 [XVG78051.1]
  ACRQ4B_13890 [XVG78541.1]
  ACRQ4B_13840 [XVG78531.1]
  ACRQ4B_13435 [XVG78457.1]
  ACRQ4B_13410 [XVG78452.1]
  ACRQ4B_13860 [XVG78535.1]
CE7
  ACRQ4B_06585 [XVG80495.1]
CE9
  ACRQ4B_02160 (NagA) [XVG79645.1]
  ACRQ4B_00955 (NagA) [XVG79409.1]
CE14
  ACRQ4B_06870 (McA) [XVG80551.1]
CBM5+GH18
  ACRQ4B_07285 [XVG80633.1]
CBM16+GH18
  ACRQ4B_07930 [XVG80752.1]
CBM35+GH39
  ACRQ4B_15880 [XVG78906.1]
CBM48+GH13
  ACRQ4B_07745 (GlgX) [XVG80719.1]
  ACRQ4B_13030 [XVG78381.1]
  ACRQ4B_13040 (GlgB) [XVG78383.1]
  ACRQ4B_07735 (TreZ) [XVG80717.1]
CBM50
  ACRQ4B_08640 [XVG80890.1]
CBM50+CBM50+CBM50+GH184
  ACRQ4B_09595 [XVG77739.1]